Organism: Aestuariibaculum sediminum. Proteins placed by automatic annotation (unreviewed entries).

Sub-pathway: adenosylcobalamin from cob(II)yrinate a,c-diamide
Step 2 of 7: corrinoid adenosyltransferase (EC 2.5.1.17). Genes: ICJ83_13145 (A0A8J6Q0C9)
  2 cob(II)alamin + reduced [electron-transfer flavoprotein] + 2 ATP = 2 adenosylcob(III)alamin + 2 triphosphate + oxidized [electron-transfer flavoprotein] + 3 H(+) [RHEA:28671]
  2 cob(II)yrinate a,c diamide + reduced [electron-transfer flavoprotein] + 2 ATP = 2 adenosylcob(III)yrinate a,c-diamide + 2 triphosphate + oxidized [electron-transfer flavoprotein] + 3 H(+) [RHEA:11528]

Pathway: adenosylcobalamin biosynthesis (cofactor biosynthesis) in Aestuariibaculum sediminum.
